Organism: Asparagus officinalis
Source: MapMan bin assignment (PLAZA 5.0)

Genes assigned to this bin (1):
- evm.TU.AsparagusV1_06.1804.V1.1

MapMan bin: Secondary metabolism > terpenoids > carotenoid biosynthesis > xanthophylls > zeaxanthin epoxidase (ZEP)
Identifier: 9.1.6.2.3
Parent bin: Secondary metabolism > terpenoids > carotenoid biosynthesis > xanthophylls
